Dopamine biosynthesis in Canis lupus dingo

Class: Catecholamine biosynthesis. Proteins placed by automatic annotation (unreviewed entries).

Sub-pathway: dopamine from L-tyrosine
Step 1 of 2: tyrosine 3-monooxygenase (EC 1.14.16.2). Genes: TH (A0A8C0KTY8)
  (6R)-L-erythro-5,6,7,8-tetrahydrobiopterin + L-tyrosine + O2 = (4aS,6R)-4a-hydroxy-L-erythro-5,6,7,8-tetrahydrobiopterin + L-dopa [RHEA:18201]
